One subsystem of EMBL GEMs Dethiosulfatarculus sandiegensis SPR, a genome-scale metabolic model of Dethiosulfatarculus sandiegensis SPR: 22 reactions and 18 genes.
The model file names no subsystems; reactions are grouped by the subsystem or pathway that their identifiers have in BiGG, VMH, KEGG or MetaCyc, so a group may be only a fragment of its pathway.

reaction | equation | compartment | EC | gene rule | PMID
3-hydroxypimeloyl-CoA dehydrogenase | NAD+ + 3-Hydroxypimelyl-CoA <-> H+ + NADH + 3-Oxopimeloyl-CoA | cytosol | 1.1.1.35 | WP_044346445.1 or WP_044351043.1 or WP_044352393.1 | -
Oxopimelylcoa:glutarylcoa acyltransferase | CoA + 3-Oxopimeloyl-CoA <-> Acetyl-CoA + 5 H+ + Glutaryl-CoA | cytosol | 2.3.1.16 | WP_044347911.1 | -
Benzaldehyde dehydrogenase | H2O + NAD+ + Benzaldehyde -> 2 H+ + NADH + Benzoate | cytosol | 1.2.1.29 | WP_044346933.1 | -
Benzoate CoA ligase | ATP + CoA + 4 H+ + Benzoate -> AMP + Diphosphate + Benzoyl-CoA | cytosol | 6.2.1.25 | WP_044349774.1 | -
BenzoylCoA reductase (Ech associated, periplasm) 6 protons | 6 H+ [periplasm] + Benzoyl-CoA [cytosol] + Ferredoxin (reduced form 4:2) [cytosol] <-> 4 H+ [cytosol] + Cyclohexa-1,5-dienecarbonyl-CoA [cytosol] + Ferredoxin (oxidized form 4:2) [cytosol] | several | - | - | -
Cyclohexa-1,5-dienecarbonyl-CoA hydro-lyase | H2O + Cyclohexa-1,5-dienecarbonyl-CoA <-> 6-Hydroxycyclohex-1-ene-1-carboxyl-CoA | cytosol | 4.2.1.100 | WP_044352408.1 | -
6-hydroxycyclohex-1-ene-1-carbonyl CoA dehydrogenase | NAD+ + 6-Hydroxycyclohex-1-ene-1-carboxyl-CoA <-> 5 H+ + NADH + 6-oxocyclohex-1-ene-1-carboxyl-CoA | cytosol | 1.1.1.368 | WP_052515566.1 | -
Benzoylsuccinyl-CoA thiolase | CoA + 4 H+ + O-Succinylbenzoyl-CoA <-> Succinyl-CoA + Benzoyl-CoA | cytosol | - | - | -
Succinyl:benzoate CoA transferase | 4 H+ + Succinyl-CoA + Benzoate <-> Succinate + Benzoyl-CoA | cytosol | - | WP_052514683.1 | -
Benzylsuccinate CoA-transferase | Succinyl-CoA + Benzylsuccinate <-> Succinate + Benzylsuccinyl-CoA | cytosol | 2.8.3.15 | - | -
Succinyl:4-hydroxybenzoate CoA transferase | 4-Hydroxybenzoate + Succinyl-CoA <-> Succinate + 4 hydroxybenoyl CoA | cytosol | - | WP_052514683.1 | -
4-hydroxybenzoylCoA reducatse | 6 H+ + 4 hydroxybenoyl CoA + Ferredoxin (reduced form 4:2) -> H2O + Benzoyl-CoA + Ferredoxin (oxidized form 4:2) | cytosol | - | WP_044346696.1 and WP_044350419.1 and WP_044350420.1 | -
Benzylsuccinyl-CoA dehydrogenase | FADH2 + E-Phenylitaconyl-CoA -> FAD + Benzylsuccinyl-CoA | cytosol | - | - | -
Benzylsuccinate synthase | Fumarate + Toluene <-> Benzylsuccinate | cytosol | 4.1.99.11 | - | -
6-oxo-cyclohex-1-ene-carbonyl-CoA hydrolase | 3-Hydroxypimelyl-CoA -> 4 H+ + 2 H2O + 6-oxocyclohex-1-ene-1-carboxyl-CoA | cytosol | 3.7.1.21 | WP_044352410.1 | -
Phenol transport via diffusion (extra-organism to periplasm) | Phenol [periplasm] <-> Phenol [extracellular space] | several | - | WP_044352475.1 or WP_052515143.1 | -
Phenylphosphate synthase | ATP + H2O + Phenol -> AMP + 2 H+ + Phosphate + Phenylphosphate | cytosol | 2.7.9.- | WP_044350530.1 and WP_052515329.1 | -
Phenylphosphate carboxylase | CO2 + H2O + Phenylphosphate <-> 4-Hydroxybenzoate + H+ + Phosphate | cytosol | 6.4.1.- | WP_044350411.1 | -
4-hydroxybenzoate--coenzyme A ligase | 4-Hydroxybenzoate + ATP + CoA -> AMP + Diphosphate + 4 hydroxybenoyl CoA | cytosol | 6.2.1.27 | WP_044349774.1 | -
Phenylitaconyl-CoA hydratase | H2O + E-Phenylitaconyl-CoA <-> (Hydroxymethylphenyl)succinyl-CoA | cytosol | 4.2.1.- | - | -
2-[hydroxy(phenyl)methyl]-succinyl-CoA dehydrogenase | NAD+ + (Hydroxymethylphenyl)succinyl-CoA <-> H+ + NADH + O-Succinylbenzoyl-CoA | cytosol | - | - | -
VNDH 2 | H2O + NAD+ + 4-Hydroxybenzaldehyde -> 4-Hydroxybenzoate + 2 H+ + NADH | cytosol | 1.2.1.64 | WP_044346933.1 | -

Genes: WP_044346445.1, WP_044351043.1, WP_044352393.1, WP_044346696.1, WP_044350419.1, WP_044350420.1, WP_044349774.1, WP_044346933.1, WP_044352408.1, WP_052515566.1, WP_044352410.1, WP_044347911.1, WP_044352475.1, WP_052515143.1, WP_044350411.1, WP_044350530.1, WP_052515329.1, WP_052514683.1

Subsystem: Aromatic Compound degradation